Chlorophyll cycle

Organism: Oryza brachyantha
Source: Plant Reactome R-OBR-1119320; GO: chlorophyll cycle (GO:0033354)

Inferred computationally, by protein orthology, from the curated rice pathway; names of forms and residue numbers follow that pathway's proteins.

Parent pathway: Cofactor biosyntheses

Steps:

(1) chlorophyll a+diphosphate->chlorophyllide a+phytyl-PP
Reaction: chlorophyll a + PPi => chlorophyllide a + phytyl-PP
Takes place in: plastid stroma
Where:
  phytyl-PP = (E)-3,7,11,15-tetramethylhexadec-2-en-1-yl diphosphate